MRPL12: predicted functional interactions
Reactome functional interaction network. Organism: Homo sapiens.

- MRPL12 has a predicted functional interaction (classifier score) with CNBP (0.90), DARS2 (0.89), METTL17 (0.90), MORF4L2 (0.91), MTERF3 (0.90), MTFMT (0.90), MTG1 (0.90), MTRF1 (0.90), PHB1 (0.93), POLRMT (0.89), RMND1 (0.89), RPL26L1 (0.95), RPLP0 (0.88), RPS15 (0.88), RPS2 (0.93), RPS8 (0.89), TEFM (0.89), TFAM (0.98), TSFM (0.90), YARS2 (0.93).